EMBL GEMs Desulfacinum infernum DSM 9756: Sulfur metabolism
Organism: Desulfacinum infernum DSM 9756
3 reactions.
The model file names no subsystems; reactions are grouped by the subsystem or pathway that their identifiers have in BiGG, VMH, KEGG or MetaCyc, so a group may be only a fragment of its pathway.

reaction | equation | compartment | EC | gene rule | PMID
PAPSSH | H2O + 3'-Phosphoadenylyl sulfate -> 2 H+ + Adenosine 3',5'-bisphosphate + Sulfate | cytosol | 3.6.2.2 | - | -
SULR2pp: Sulfite reductase (menaquinol) periplasmic | 3 Menaquinol 8 [cytosol] + 2 H+ [periplasm] + Sulfite [periplasm] -> 3 Menaquinone 8 [cytosol] + 3 H2O [periplasm] + Hydrogen sulfide [periplasm] | several | - | - | -
TSULR3e: Thiosulfate Reductase | 2 Reduced glutathione + Thiosulfate <-> Oxidized glutathione + Hydrogen sulfide + Sulfite | cytosol | 2.8.1.3 | - | -